Alanine and aspartate metabolism in Porphyromonas gingivalis TDC60
Subsystem of AGORA2 Porphyromonas gingivalis TDC60, a genome-scale metabolic model of Porphyromonas gingivalis TDC60, version 2.01. It holds 8 reactions and 7 genes.
Reactions are grouped by the subsystem they have in other AGORA2 strains.

- 2-Oxosuccinamate + Water <=> Ammonium + Oxaloacetate in the cytoplasm. 2-oxosuccinamate amidohydrolase, encoded by PGTDC60_RS01530.
- 2-Oxoglutarate + L-aspartate <=> L-glutamate + Oxaloacetate in the cytoplasm. Aspartate Transaminase (EC 2.6.1.1), no gene assigned. Rhea 21827; KEGG R00355; MetaNetX MNXR96079.
- L-alanine + Water + Nicotinamide adenine dinucleotide <=> proton + Nicotinamide adenine dinucleotide - reduced + Ammonium + Pyruvate in the cytoplasm. Alanine dehydrogenase (EC 1.4.1.1), encoded by WP_013816280.1. MetaNetX MNXR81648.
- L-alanine <=> D-alanine in the cytoplasm. Alanine Racemase (EC 5.1.1.1), encoded by 1030843.3.1067.peg. Rhea 20252; KEGG R00401; MetaNetX MNXR95693.
- 2 D-alanine + ATP => ADP + D-Alanyl-D-alanine + proton + hydrogenphosphate in the cytoplasm. D-alanine--D-alanine ligase (EC 6.3.2.4), no gene assigned. MetaNetX MNXR614.
- N(omega)-(L-Arginino)succinate <=> L-arginine + Fumarate in the cytoplasm. Argininosuccinate Lyase (EC 4.3.2.1), encoded by 1030843.3.1049_25.peg. Rhea 24023; KEGG R01086; MetaNetX MNXR95948.
- N-acetyl-L-aspartate(2-) + Water => Acetate + L-aspartate in the cytoplasm. N-Acetyl-L-Aspartate Amidohydrolase (EC 3.5.1.15), encoded by PGTDC60_RS07905. MetaNetX MNXR101806.
- L-aspartate => Fumarate + Ammonium in the cytoplasm. L-aspartase (EC 4.3.1.1), encoded by PGTDC60_RS02445 or WP_004583923.1. Rhea 16604; KEGG R00490; MetaNetX MNXR96099.